Alpha-ribazole biosynthesis in Mycobacterium basiliense

Class: Nucleoside biosynthesis. Proteins placed by automatic annotation (unreviewed entries).

Sub-pathway: alpha-ribazole from 5,6-dimethylbenzimidazole
Step 1 of 2: nicotinate-nucleotide--dimethylbenzimidazole phosphoribosyltransferase (EC 2.4.2.21). Genes: cobT (MB901379_02960, A0A3S4CWW0)
  5,6-dimethylbenzimidazole + nicotinate beta-D-ribonucleotide = alpha-ribazole 5'-phosphate + nicotinate + H(+) [RHEA:11196]
